Pathway: Fatty acid degradation - Clostridium botulinum B1 Okra
KEGG pathway cbb00071
Organism: Clostridium botulinum B1 Okra (Prokaryotes > Bacteria > Clostridia > Clostridium)
Derived from the reference map by orthology, which does not show that the pathway is active here.
Class: Metabolism > Lipid metabolism

[Reactions]
Hexanoyl-CoA => trans-Hex-2-enoyl-CoA. Hexanoyl-CoA + FAD <=> trans-Hex-2-enoyl-CoA + FADH2 (R04751, EC 1.3.8.1). Catalysed by butyryl-CoA dehydrogenase: bcd (CLD_1332).
3-Oxohexanoyl-CoA <=> Butanoyl-CoA + Acetyl-CoA. Acetyl-CoA + Butanoyl-CoA <=> CoA + 3-Oxohexanoyl-CoA (R01177, EC 2.3.1.9). Catalysed by acetyl-CoA C-acetyltransferase: CLD_1331.
Butanoyl-CoA => Crotonoyl-CoA. Butanoyl-CoA + FAD <=> FADH2 + Crotonoyl-CoA (R01175, EC 1.3.8.1). Catalysed by butyryl-CoA dehydrogenase: bcd.
Acetoacetyl-CoA <=> Acetyl-CoA. 2 Acetyl-CoA <=> CoA + Acetoacetyl-CoA (R00238, EC 2.3.1.9). Catalysed by acetyl-CoA C-acetyltransferase: CLD_1331.
Primary alcohol <=> Aldehyde. Primary alcohol + NAD+ <=> Aldehyde + NADH + H+ (R00623, EC 1.1.1.1). Catalysed by acetaldehyde dehydrogenase / alcohol dehydrogenase: adhE (CLD_0407).
Aldehyde <=> Fatty acid. Aldehyde + NAD+ + H2O <=> Fatty acid + NADH + H+ (R00631, EC 1.2.1.3). Catalysed by aldehyde dehydrogenase (NAD+): CLD_3461.
